One subsystem of AGORA2 Prevotella buccae D17, a genome-scale metabolic model of Prevotella buccae D17, version 2.01: 8 reactions and 13 genes.
Reactions are grouped by the subsystem they have in other AGORA2 strains.

reaction | equation | compartment | EC | gene rule | PMID
D-Glutamate hydro-lyase (cyclizing) | D-Glutamate ⇌ 5-Oxo-D-proline + H2O | cytoplasm | - | WP_004343178.1 or WP_004343181.1 or HMPREF0649_RS11425 | -
glutamate racemase | D-Glutamate ⇌ L-glutamate | cytoplasm | 5.1.1.3 | 575611.3.2432.peg | -
ATP:L-glutamate 1-phosphotransferase | ATP + L-glutamate + H+ ⇌ ADP + L-Glutamyl 1-phosphate | cytoplasm | - | HMPREF0649_RS02845 or WP_004340896.1 | -
Glutamine Synthetase | ATP + L-glutamate + Ammonium → ADP + L-glutamine + H+ + phosphate | cytoplasm | 6.3.1.2 | 575611.3.1044_19.peg | -
L-Glutamate:NADP+ oxidoreductase (transaminating) | 2 L-glutamate + NADP+ ⇌ 2-Oxoglutarate + L-glutamine + H+ + NADPH | cytoplasm | 1.4.1.13 | HMPREF0649_RS01970 and HMPREF0649_RS11295 | -
glutamate dehydrogenase (NADP) | L-glutamate + H2O + NADP+ ⇌ 2-Oxoglutarate + H+ + NADPH + Ammonium | cytoplasm | 1.4.1.4 | 575611.3.1179_8.peg or 575611.3.2329_8.peg | -
glutamate synthase (NADH2) | 2-Oxoglutarate + L-glutamine + H+ + NADH → 2 L-glutamate + NAD+ | cytoplasm | 1.4.1.13 | 575611.3.387_2.peg | -
Glutamate Decarboxylase | L-glutamate + H+ → 4-Aminobutanoate + CO2 | cytoplasm | 4.1.1.15 | WP_004341315.1 | -

Genes: HMPREF0649_RS02845, WP_004340896.1, 575611.3.1044_19.peg, WP_004341315.1, 575611.3.1179_8.peg, 575611.3.2329_8.peg, WP_004343178.1, WP_004343181.1, HMPREF0649_RS11425, HMPREF0649_RS01970, HMPREF0649_RS11295, 575611.3.2432.peg, 575611.3.387_2.peg

Subsystem: Glutamate metabolism